Pathway: Vitamin B6 metabolism - Gilvimarinus sp. DA14
KEGG pathway gil00750
Organism: Gilvimarinus sp. DA14 (Prokaryotes > Bacteria > other Gammaproteobacteria > Gilvimarinus)
The steps and any description are KEGG's general ones. This genome's genes are matched to them by orthology.
Only part of this genome's gene assignments is listed here.
Class: Metabolism > Metabolism of cofactors and vitamins

## Pyridoxal phosphate biosynthesis, erythrose-4P => pyridoxal-P (module M00124, partly present)
1. D-Erythrose 4-phosphate <=> 4-Phospho-D-erythronate. Reaction R01825.
2. 4-Phospho-D-erythronate <=> 2-Oxo-3-hydroxy-4-phosphobutanoate. Reaction R04210.
3. 2-Oxo-3-hydroxy-4-phosphobutanoate <=> O-Phospho-4-hydroxy-L-threonine. O-Phospho-4-hydroxy-L-threonine + 2-Oxoglutarate <=> 2-Oxo-3-hydroxy-4-phosphobutanoate + L-Glutamate (R05085, EC 2.6.1.52). Catalysed by phosphoserine aminotransferase: NHM04_17025.
4. O-Phospho-4-hydroxy-L-threonine => 2-Amino-3-oxo-4-phosphonooxybutyrate. O-Phospho-4-hydroxy-L-threonine + NAD+ <=> 2-Amino-3-oxo-4-phosphonooxybutyrate + NADH + H+ (R05681, EC 1.1.1.262). Catalysed by 4-hydroxythreonine-4-phosphate dehydrogenase: pdxA (NHM04_15305).
5. 2-Amino-3-oxo-4-phosphonooxybutyrate => 3-Amino-2-oxopropyl phosphate. 2-Amino-3-oxo-4-phosphonooxybutyrate <=> 3-Amino-2-oxopropyl phosphate + CO2 (R07406, EC 1.1.1.262). Catalysed by 4-hydroxythreonine-4-phosphate dehydrogenase: pdxA.
6. 3-Amino-2-oxopropyl phosphate => Pyridoxine phosphate. Reaction R05838.
7. Pyridoxine phosphate => Pyridoxal phosphate. Pyridoxine phosphate + Oxygen <=> Hydrogen peroxide + Pyridoxal phosphate (R00278, EC 1.4.3.5). Catalysed by pyridoxamine 5'-phosphate oxidase: pdxH (NHM04_06620).

## Further reactions
- O-Phospho-4-hydroxy-L-threonine => 4-Hydroxy-L-threonine. O-Phospho-4-hydroxy-L-threonine + H2O <=> 4-Hydroxy-L-threonine + Orthophosphate (R05086, EC 4.2.3.1). Catalysed by threonine synthase: thrC (NHM04_04825).
- Pyridoxine <=> Pyridoxal. Pyridoxine + Oxygen <=> Pyridoxal + Hydrogen peroxide (R01711, EC 1.4.3.5). Catalysed by pyridoxamine 5'-phosphate oxidase: pdxH.
- Pyridoxamine phosphate => Pyridoxal phosphate. Pyridoxamine phosphate + H2O + Oxygen <=> Pyridoxal phosphate + Ammonia + Hydrogen peroxide (R00277, EC 1.4.3.5). Catalysed by pyridoxamine 5'-phosphate oxidase: pdxH.
- Pyridoxamine <=> Pyridoxal. Pyridoxamine + H2O + Oxygen <=> Pyridoxal + Ammonia + Hydrogen peroxide (R01710, EC 1.4.3.5). Catalysed by pyridoxamine 5'-phosphate oxidase: pdxH.
